Maackiain biosynthesis

Organism: Fraxinus excelsior (European ash)
Source: Plant Reactome R-FEX-1119395

Inferred computationally, by protein orthology, from the curated rice pathway; names of forms and residue numbers follow that pathway's proteins.

Part of: Secondary metabolism

Steps:

Step 1: 2'-hydroxypseudobaptigenin+NADPH->(-)-sophorol+NADP+
Reaction: 2'-hydroxypseudobaptigenin + NADPH => (-)-sophorol + NADP+
Location: cytosol
Catalyst: Homologues of isoflavone reductase homolog IRL (LOC_OS01G01650.1), 2'-hydroxyisoflavone reductase activity (EC 1.3.1.45)
Where:
  Homologues of isoflavone reductase homolog IRL (LOC_OS01G01650.1) = any of FRAEX38873_v2_000095710, FRAEX38873_v2_000221380, FRAEX38873_v2_000050020, FRAEX38873_v2_000168590, FRAEX38873_v2_000050010, FRAEX38873_v2_000364750, FRAEX38873_v2_000168580

Members (7): FRAEX38873_v2_000050010, FRAEX38873_v2_000050020, FRAEX38873_v2_000095710, FRAEX38873_v2_000168580, FRAEX38873_v2_000168590, FRAEX38873_v2_000221380, FRAEX38873_v2_000364750